# Protein modification > phosphorylation > CMGC protein kinase superfamily

Organism: Brassica rapa
Source: MapMan bin assignment (PLAZA 5.0)

Protein modification > phosphorylation > CMGC protein kinase superfamily > CDK protein kinase families (49):
BraA05t20755Z, BraA03t11382Z, BraA10t44781Z, BraA06t26691Z, BraA09t38449Z, BraA01t00847Z, BraA03t10941Z, BraA09t37561Z, BraA02t06776Z, BraA01t02938Z, BraA09t41381Z, BraA07t31342Z, BraA09t42158Z, BraSC35t45990Z, BraA07t31504Z, BraA02t09286Z, BraA09t37491Z, BraA05t23001Z, BraA07t29697Z, BraA08t32235Z, BraA09t41886Z, BraA02t07865Z, BraA01t02433Z, BraA09t37701Z, BraA01t04636Z,
BraA01t01368Z, BraA07t31037Z, BraA07t31558Z, BraA09t38806Z, BraA10t42496Z, BraA06t26110Z, BraA05t23170Z, BraA02t09194Z, BraA03t12441Z, BraA06t24977Z, BraA07t30985Z, BraA06t25710Z, BraA04t16259Z, BraA08t34960Z, BraA07t31749Z, BraA08t34990Z, BraA09t36486Z, BraA08t35357Z, BraA07t29277Z, BraA01t03263Z, BraA06t23841Z, BraSC132t45521Z, BraA05t21301Z, BraA07t30704Z

Protein modification > phosphorylation > CMGC protein kinase superfamily > protein kinase (CLK/LAMMER) (4):
- BraA09t40123Z
- BraA07t29855Z
- BraA01t01541Z
- BraA01t00539Z

Protein modification > phosphorylation > CMGC protein kinase superfamily > protein kinase (DYRK) (9):
BraA05t20550Z, BraA07t31488Z, BraA06t27160Z, BraA04t16669Z, BraA07t30619Z, BraA09t38093Z, BraA04t18508Z, BraA05t22038Z, BraA05t19600Z

Protein modification > phosphorylation > CMGC protein kinase superfamily > protein kinase (GSK) (17):
- BraA09t36209Z
- BraA01t01020Z
- BraA03t10004Z
- BraA01t04471Z
- BraA09t35726Z
- BraA06t23867Z
- BraA03t10067Z
- BraA03t14232Z
- BraA06t26624Z
- BraA03t12606Z
- BraA03t12377Z
- BraA08t35342Z
- BraA07t30178Z
- BraA09t40746Z
- BraA08t33387Z
- BraA03t10070Z
- BraA04t17896Z

Protein modification > phosphorylation > CMGC protein kinase superfamily > protein kinase (SRPK) (7):
- BraA02t05691Z
- BraA03t15433Z
- BraA10t43893Z
- BraA01t00294Z
- BraA09t40075Z
- BraA07t28142Z
- BraA04t16779Z

Protein modification > phosphorylation > CMGC protein kinase superfamily > protein kinase (MAPK) (32):
- BraA01t03037Z
- BraA01t03956Z
- BraA02t08208Z
- BraA03t10245Z
- BraA03t11598Z
- BraA03t11656Z
- BraA03t12371Z
- BraA04t15928Z
- BraA04t15929Z
- BraA04t18887Z
- BraA05t19327Z
- BraA05t19387Z
- BraA05t19566Z
- BraA05t20716Z
- BraA05t22006Z
- BraA05t22288Z
- BraA06t23325Z
- BraA06t23901Z
- BraA06t24549Z
- BraA06t25219Z
- BraA06t27317Z
- BraA07t28048Z
- BraA07t30127Z
- BraA07t30612Z
- BraA09t36821Z
- BraA09t37940Z
- BraA09t38352Z
- BraA09t40638Z
- BraA09t40639Z
- BraA09t41377Z
- BraA09t41952Z
- BraA10t44131Z

Protein modification > phosphorylation > CMGC protein kinase superfamily > protein kinase (RCK) (5):
BraA03t14258Z, BraA06t27533Z, BraA07t27982Z, BraA08t33407Z, BraA09t37784Z

Protein modification > phosphorylation > CMGC protein kinase superfamily > protein kinase (STN) (2):
BraA03t09390Z, BraA07t31114Z

Protein modification > phosphorylation > CMGC protein kinase superfamily > CK-II protein kinase heterodimer (16):
BraA05t19458Z, BraA04t17081Z, BraA09t39914Z, BraA03t11693Z, BraA09t41104Z, BraA09t39783Z, BraA06t27400Z, BraA04t17135Z, BraA02t08093Z, BraA09t40684Z, BraA01t02198Z, BraA04t17385Z, BraA01t00913Z, BraA01t02349Z, BraA07t30144Z, BraA03t14148Z

Identifier: 18.4.3
Parent bin: Protein modification > phosphorylation
Child terms with annotated genes: Protein modification > phosphorylation > CMGC protein kinase superfamily > CDK protein kinase families (49); Protein modification > phosphorylation > CMGC protein kinase superfamily > protein kinase (CLK/LAMMER) (4); Protein modification > phosphorylation > CMGC protein kinase superfamily > protein kinase (DYRK) (9); Protein modification > phosphorylation > CMGC protein kinase superfamily > protein kinase (GSK) (17); Protein modification > phosphorylation > CMGC protein kinase superfamily > protein kinase (SRPK) (7); Protein modification > phosphorylation > CMGC protein kinase superfamily > protein kinase (MAPK) (32); Protein modification > phosphorylation > CMGC protein kinase superfamily > protein kinase (RCK) (5); Protein modification > phosphorylation > CMGC protein kinase superfamily > protein kinase (STN) (2); Protein modification > phosphorylation > CMGC protein kinase superfamily > CK-II protein kinase heterodimer (16)
